# Tryptophan metabolism - Treponema phagedenis
KEGG pathway tphg00380
Organism: Treponema phagedenis (Prokaryotes > Bacteria > Spirochaetota > Treponema)
Derived from the reference map by orthology, which does not show that the pathway is active here.
Class: Metabolism > Amino acid metabolism

## Reactions
* L-Tryptophan => Indole. L-Tryptophan + H2O <=> Indole + Pyruvate + Ammonia (R00673, EC 4.1.99.1). Catalysed by tryptophanase: FUT81_02820.
* Indole-3-acetaldehyde => Indole-3-acetate. Indole-3-acetaldehyde + NAD+ + H2O <=> Indole-3-acetate + NADH + H+ (R02678, EC 1.2.1.3). Catalysed by aldehyde dehydrogenase (NAD+): FUT81_01075.
* (Indol-3-yl)acetamide => Indole-3-acetate. (Indol-3-yl)acetamide + H2O <=> Indole-3-acetate + Ammonia (R03096, EC 3.5.1.4). Catalysed by amidase: FUT81_04195.
* Acetoacetyl-CoA => Acetyl-CoA. 2 Acetyl-CoA <=> CoA + Acetoacetyl-CoA (R00238, EC 2.3.1.9). Catalysed by acetyl-CoA C-acetyltransferase: FUT81_12015.
* 5-Hydroxyindoleacetaldehyde => 5-Hydroxyindoleacetate. 5-Hydroxyindoleacetaldehyde + NAD+ + H2O <=> 5-Hydroxyindoleacetate + H+ + NADH (R04903, EC 1.2.1.3). Catalysed by aldehyde dehydrogenase (NAD+): FUT81_01075.
